One subsystem of EMBL GEMs Blastopirellula marina DSM 3645, a genome-scale metabolic model of Blastopirellula marina DSM 3645: 4 reactions and 6 genes.
The model file names no subsystems; reactions are grouped by the subsystem or pathway that their identifiers have in BiGG, VMH, KEGG or MetaCyc, so a group may be only a fragment of its pathway.

1. Agmatine deaminase, EC 3.5.3.12
   Agmatine + H2O -> H+ + Ammonium + N-Carbamoylputrescine  (cytosol)
   Genes: WP_002650521.1

2. N-carbamoylputrescine amidohydrolase
   2 H+ + 2 H2O + N-Carbamoylputrescine -> Bicarbonate + Ammonium + Putrescine  (cytosol)
   Genes: WP_085970164.1

3. GLYCL 2, EC 2.1.2.10
   CO2 + 5,10-Methylenetetrahydrofolate + NADH + Ammonium -> Glycine + NAD+ + 5,6,7,8-Tetrahydrofolate  (cytosol)
   Genes: WP_002651325.1

4. Carboxylic acid dissociation
   CO2 + H2O <-> Carbonic acid  (cytosol)
   Genes: WP_002653380.1 or WP_002653755.1 or WP_002653756.1

Genes: WP_002650521.1, WP_085970164.1, WP_002651325.1, WP_002653380.1, WP_002653755.1, WP_002653756.1

Subsystem: Nitrogen metabolism